# Propanoate metabolism - Bacillus selenitireducens
KEGG pathway bse00640
Organism: Bacillus selenitireducens (Prokaryotes > Bacteria > Bacilli > Salisediminibacterium)
Genes are placed on KEGG's reference pathway by orthology. The organism may not use every step.
Class: Metabolism > Carbohydrate metabolism

Reactions:
* Propanoyl-CoA <=> Propenoyl-CoA. Electron-transferring flavoprotein + Propanoyl-CoA <=> Reduced electron-transferring flavoprotein + Propenoyl-CoA (R04432, EC 1.3.8.1). Catalysed by butyryl-CoA dehydrogenase: Bsel_3188.
* Propanoyl-CoA => (S)-Methylmalonyl-CoA. ATP + Propanoyl-CoA + HCO3- <=> ADP + Orthophosphate + (S)-Methylmalonyl-CoA (R01859, EC 6.4.1.3). Catalysed by propionyl-CoA carboxylase beta subunit: Bsel_2244.
* (R)-Methylmalonyl-CoA <=> Succinyl-CoA (R00833, EC 5.4.99.2). Catalysed by methylmalonyl-CoA mutase, N-terminal domain: Bsel_2246; methylmalonyl-CoA mutase, C-terminal domain: Bsel_2245.
* Oxaloacetate + Propanoyl-CoA <=> 2-Methylcitrate. 2-Methylcitrate + CoA <=> Propanoyl-CoA + Oxaloacetate + H2O (R00931, EC 2.3.3.5). Catalysed by 2-methylcitrate synthase: Bsel_1353.
* (Z)-But-2-ene-1,2,3-tricarboxylate <=> (2S,3R)-3-Hydroxybutane-1,2,3-tricarboxylate. (2S,3R)-3-Hydroxybutane-1,2,3-tricarboxylate <=> (Z)-But-2-ene-1,2,3-tricarboxylate + H2O (R04425, EC 4.2.1.99). Catalysed by aconitate hydratase A / 2-methylisocitrate dehydratase: Bsel_1873.
* (2S,3R)-3-Hydroxybutane-1,2,3-tricarboxylate <=> Succinate. (2S,3R)-3-Hydroxybutane-1,2,3-tricarboxylate <=> Pyruvate + Succinate (R00409, EC 4.1.3.30). Catalysed by isocitrate/methylisocitrate lyase: Bsel_1570.
* Propanoyl-CoA <=> Propionyladenylate. Propionyladenylate + CoA <=> AMP + Propanoyl-CoA (R00926, EC 6.2.1.1). Catalysed by acetyl-CoA synthetase: Bsel_2054.
* Propionyladenylate <=> Propanoate. ATP + Propanoate <=> Diphosphate + Propionyladenylate (R01354, EC 6.2.1.1). Catalysed by acetyl-CoA synthetase: Bsel_2054.
* Propanoyl-CoA => 2-Oxobutanoate. 2 Oxidized ferredoxin + 2-Oxobutanoate + CoA <=> 2 Reduced ferredoxin + Propanoyl-CoA + CO2 + 2 H+ (R01199, EC 1.2.7.1). Catalysed by pyruvate ferredoxin oxidoreductase alpha subunit: Bsel_1899; pyruvate ferredoxin oxidoreductase gamma subunit: Bsel_1900.
* Propanoyl phosphate <=> Propanoyl-CoA. Propanoyl-CoA + Orthophosphate <=> Propanoyl phosphate + CoA (R00921, EC 2.3.1.8). Catalysed by phosphate acetyltransferase: Bsel_3221.
* 2-Oxobutanoate <=> Propanoyl-CoA. 2-Oxobutanoate + CoA <=> Propanoyl-CoA + Formate (R06987, EC 2.3.1.54). Catalysed by formate C-acetyltransferase: Bsel_1991.
* Thiamin diphosphate + 2-Oxobutanoate => 2-(alpha-Hydroxypropyl)thiamine diphosphate. 2-Oxobutanoate + Thiamin diphosphate <=> 2-(alpha-Hydroxypropyl)thiamine diphosphate + CO2 (R10996, EC 1.2.4.4). Catalysed by 2-oxoisovalerate dehydrogenase E1 component subunit alpha: Bsel_2253; 2-oxoisovalerate dehydrogenase E1 component subunit beta: Bsel_2252.
* 2-(alpha-Hydroxypropyl)thiamine diphosphate + Enzyme N6-(lipoyl)lysine <=> Enzyme N6-(S-propyldihydrolipoyl)lysine + Thiamin diphosphate (R10997, EC 1.2.4.4). Catalysed by 2-oxoisovalerate dehydrogenase E1 component subunit alpha: Bsel_2253; 2-oxoisovalerate dehydrogenase E1 component subunit beta: Bsel_2252.
* Enzyme N6-(S-propyldihydrolipoyl)lysine => Enzyme N6-(dihydrolipoyl)lysine + Propanoyl-CoA. Propanoyl-CoA + Enzyme N6-(dihydrolipoyl)lysine <=> CoA + Enzyme N6-(S-propyldihydrolipoyl)lysine (R10998, EC 2.3.1.168). Catalysed by 2-oxoisovalerate dehydrogenase E2 component (dihydrolipoyl transacylase): Bsel_2251.
* Enzyme N6-(dihydrolipoyl)lysine => Enzyme N6-(lipoyl)lysine. Enzyme N6-(dihydrolipoyl)lysine + NAD+ <=> Enzyme N6-(lipoyl)lysine + NADH + H+ (R07618, EC 1.8.1.4). Catalysed by dihydrolipoyl dehydrogenase: Bsel_1605, Bsel_2254.
* Propanoate <=> Propanoyl phosphate. ATP + Propanoate <=> ADP + Propanoyl phosphate (R01353, EC 2.7.2.1). Catalysed by acetate kinase: Bsel_1334.
* Propenoyl-CoA => Propanoyl-CoA. Propanoyl-CoA + NADP+ <=> Propenoyl-CoA + NADPH + H+ (R00919, EC 1.3.1.-). Catalysed by acrylyl-CoA reductase (NADPH): Bsel_0465.
* Acetyl-CoA => Malonyl-CoA. ATP + Acetyl-CoA + HCO3- <=> ADP + Orthophosphate + Malonyl-CoA (R00742, EC 6.4.1.2). Catalysed by acetyl-CoA carboxylase, biotin carboxylase subunit: Bsel_2272; acetyl-CoA carboxylase carboxyl transferase subunit alpha: Bsel_1348; acetyl-CoA carboxylase carboxyl transferase subunit beta: Bsel_1347; acetyl-CoA carboxylase biotin carboxyl carrier protein: Bsel_2273.
* Succinate <=> Succinyl-CoA. ATP + Succinate + CoA <=> ADP + Orthophosphate + Succinyl-CoA (R00405, EC 6.2.1.5). Catalysed by succinyl-CoA synthetase alpha subunit: Bsel_1731; succinyl-CoA synthetase beta subunit: Bsel_1730.
* 2-Hydroxybutanoic acid <=> 2-Oxobutanoate. 2-Hydroxybutanoic acid + NAD+ <=> 2-Oxobutanoate + NADH + H+ (R01000, EC 1.1.1.27). Catalysed by L-lactate dehydrogenase: Bsel_2311.
* Glycerone phosphate => Methylglyoxal. Glycerone phosphate <=> Methylglyoxal + Orthophosphate (R01016, EC 4.2.3.3). Catalysed by methylglyoxal synthase: Bsel_2107.
* (S)-Lactaldehyde <=> Methylglyoxal. (S)-Lactaldehyde + NADP+ <=> Methylglyoxal + NADPH + H+ (R02260, EC 1.1.1.283). Catalysed by methylglyoxal/glyoxal reductase: Bsel_1577.

Compounds on the reference map, across all species:
Acetyl-CoA; Oxaloacetate; Succinate; Thiamin diphosphate; Malonyl-CoA; Succinyl-CoA; beta-Alanine; Propanoyl-CoA; 2-Oxobutanoate; Glycerone phosphate; Propanoate; (S)-Lactate; 3-Oxopropanoate; (S)-Lactaldehyde; Propanal; Acrylic acid; Methylglyoxal; Propane-1,2-diol; (S)-Methylmalonyl-CoA; Propynoate; Lactoyl-CoA; Propenoyl-CoA; 3-Hydroxypropanoate; (R)-Methylmalonyl-CoA; Methylmalonate; 2-Methylcitrate; beta-Alanyl-CoA; Propanoyl phosphate; (Z)-But-2-ene-1,2,3-tricarboxylate; (2S,3R)-3-Hydroxybutane-1,2,3-tricarboxylate; Hydroxyacetone; 3-Hydroxypropionyl-CoA; Propane-1-ol; Propionyladenylate; 2-Hydroxybutanoic acid; 3-Oxopropionyl-CoA; (S)-Methylmalonate semialdehyde; Enzyme N6-(lipoyl)lysine; Enzyme N6-(dihydrolipoyl)lysine; 2-(alpha-Hydroxypropyl)thiamine diphosphate; Enzyme N6-(S-propyldihydrolipoyl)lysine; 2-Methyl-trans-aconitate

Related pathways:
* Glycolysis / Gluconeogenesis; Citrate cycle (TCA cycle); Glycine, serine and threonine metabolism; Cysteine and methionine metabolism; Valine, leucine and isoleucine degradation; beta-Alanine metabolism; Pyruvate metabolism; C5-Branched dibasic acid metabolism; Pantothenate and CoA biosynthesis
